Regulon: LOC104103876 targets
Species: Nicotiana tomentosiformis
Database: PlantRegMap

Genes with the motif in their promoter (239):
LOC104084443, LOC104084490, LOC104084541, LOC104085108, LOC104085350, LOC104085560, LOC104085741, LOC104085786, LOC104085813, LOC104085834, LOC104085873, LOC104086055, LOC104086375, LOC104086479, LOC104086947, LOC104087247, LOC104087340, LOC104087363, LOC104087422, LOC104087706, LOC104087848, LOC104087907, LOC104088057, LOC104088249, LOC104088284,
LOC104088409, LOC104088945, LOC104089118, LOC104089198, LOC104089258, LOC104089329, LOC104089458, LOC104089627, LOC104089638, LOC104089729, LOC104089804, LOC104089870, LOC104089920, LOC104090266, LOC104090641, LOC104090660, LOC104090799, LOC104090942, LOC104091242, LOC104091493, LOC104091551, LOC104091682, LOC104091801, LOC104091978, LOC104092003,
LOC104092066, LOC104092078, LOC104092257, LOC104092276, LOC104092435, LOC104092566, LOC104092922, LOC104092962, LOC104092968, LOC104093274, LOC104093404, LOC104093443, LOC104093655, LOC104093796, LOC104093860, LOC104093889, LOC104093943, LOC104094042, LOC104094150, LOC104094227, LOC104094332, LOC104094510, LOC104094677, LOC104094735, LOC104094918,
LOC104095090, LOC104095220, LOC104095411, LOC104095462, LOC104095858, LOC104095910, LOC104095927, LOC104096236, LOC104096375, LOC104096610, LOC104096678, LOC104096698, LOC104096833, LOC104096957, LOC104097026, LOC104097521, LOC104097610, LOC104097689, LOC104097859, LOC104097955, LOC104098339, LOC104098388, LOC104098435, LOC104098627, LOC104098971,
LOC104099149, LOC104099239, LOC104099792, LOC104100074, LOC104100380, LOC104100405, LOC104100437, LOC104100817, LOC104100934, LOC104101043, LOC104101071, LOC104101189, LOC104101211, LOC104101398, LOC104101536, LOC104101795, LOC104102040, LOC104102075, LOC104102286, LOC104102322, LOC104102542, LOC104102851, LOC104103556, LOC104103937, LOC104104378,
LOC104104668, LOC104105165, LOC104105385, LOC104105644, LOC104105762, LOC104105955, LOC104106297, LOC104106325, LOC104106377, LOC104106428, LOC104106485, LOC104106494, LOC104106497, LOC104106586, LOC104106664, LOC104107605, LOC104107662, LOC104107945, LOC104108082, LOC104108482, LOC104108640, LOC104108757, LOC104109012, LOC104109267, LOC104109512,
LOC104109531, LOC104109682, LOC104110148, LOC104110164, LOC104110309, LOC104110334, LOC104110352, LOC104110358, LOC104110433, LOC104110654, LOC104110670, LOC104111078, LOC104111582, LOC104111594, LOC104112003, LOC104112170, LOC104112252, LOC104112501, LOC104112549, LOC104112642, LOC104112683, LOC104112728, LOC104112829, LOC104112989, LOC104113034,
LOC104113129, LOC104113347, LOC104113361, LOC104113422, LOC104113551, LOC104113560, LOC104113838, LOC104114114, LOC104114118, LOC104114239, LOC104114302, LOC104114425, LOC104114518, LOC104114737, LOC104114820, LOC104114915, LOC104114956, LOC104115095, LOC104115156, LOC104115161, LOC104115351, LOC104115489, LOC104115641, LOC104115694, LOC104115771,
LOC104115922, LOC104116129, LOC104116379, LOC104116576, LOC104116770, LOC104117030, LOC104117203, LOC104117354, LOC104117689, LOC104117763, LOC104117767, LOC104117821, LOC104118017, LOC104118022, LOC104118146, LOC104118220, LOC104118310, LOC104118520, LOC104118539, LOC104118739, LOC104118775, LOC104118820, LOC104118825, LOC104118865, LOC104119287,
LOC104119428, LOC104119597, LOC104119824, LOC104119826, LOC104119879, LOC104119952, LOC104119999, LOC104120297, LOC104120389, LOC104120426, LOC104121309, LOC104121388, TRNAT-CGU, TRNAY-GUA
